p53 signaling pathway
Pan paniscus, Rat Genome Database Pathway Ontology annotations

p53 transcription factor is a tumor suppressor frequently mutated in cancer. p53 is at the hub of many signaling and regulatory pathways. In response to various stresses, it promotes apoptosis, cell cycle arrest and other defense pathways via transcription dependent as well as independent routes. A key regulator of p53 is Mdm2. Mdm2 is a transcriptional target of p53 thus providing a negative feedback loop.

Identifier: PW:0000718
Parent terms: is a stress response pathway; is a p53-dependent G1/S DNA damage checkpoint pathway; is a transcription factor mediated signaling pathway; is a transcription pathway via transcription factor mediated signaling
Child terms with annotated genes: altered p53 signaling pathway (13)
Evidence codes: ISO sequence orthology

Genes annotated directly (31):
- PPP1R13L (protein phosphatase 1 regulatory subunit 13 like): ISO from PID; ISO PMID:20679336
- KAT8 (lysine acetyltransferase 8): ISO from PID; ISO PMID:19450511
- ZNHIT1 (zinc finger HIT-type containing 1): ISO PMID:20679336
- POU4F2 (POU class 4 homeobox 2): ISO PMID:20679336
- ZNF420 (zinc finger protein 420): ISO PMID:20679336
- USP7 (ubiquitin specific peptidase 7): ISO from PID; ISO PMID:19450511
- ZNF385A (zinc finger protein 385A): ISO PMID:20679336
- MDM2 (MDM2 proto-oncogene): ISO from PID; ISO PMID:16601750
- TP53BP2 (tumor protein p53 binding protein 2): ISO PMID:20679336
- MDM4 (MDM4 regulator of p53): ISO from PID; ISO PMID:16601750
- PIN1 (peptidylprolyl cis/trans isomerase, NIMA-interacting 1): ISO from PID; ISO PMID:20679336
- KAT2A (lysine acetyltransferase 2A): ISO PMID:20679336
- POU4F1 (POU class 4 homeobox 1): ISO PMID:20679336
- BRCA1 (BRCA1 DNA repair associated): ISO PMID:20679336
- YBX1 (Y-box binding protein 1): ISO PMID:20679336
- ABL1 (ABL proto-oncogene 1, non-receptor tyrosine kinase): ISO from PID; ISO PMID:20679336
- KAT5 (lysine acetyltransferase 5): ISO from PID; ISO PMID:19450511
- SMYD2 (SET and MYND domain containing 2): ISO from PID; ISO PMID:19450511
- CREBBP (CREB binding lysine acetyltransferase): ISO from PID; ISO PMID:19450511
- KAT2B (lysine acetyltransferase 2B): ISO from PID; ISO PMID:20679336
- SETD7 (SET domain containing 7, histone lysine methyltransferase): ISO from PID; ISO PMID:19450511
- HDAC1 (histone deacetylase 1): ISO PMID:19450511
- MUC1 (mucin 1, cell surface associated): ISO PMID:20679336
- SIRT1 (sirtuin 1): ISO PMID:19450511
- ATM (ATM serine/threonine kinase): ISO from PID; ISO PMID:16601750
- RCHY1 (ring finger and CHY zinc finger domain containing 1): ISO from PID; ISO PMID:19450511
- COP1 (COP1 E3 ubiquitin ligase): ISO from PID; ISO PMID:19450511
- TP53 (tumor protein p53): ISO from PID; ISO PMID:16601750
- PPP1R13B (protein phosphatase 1 regulatory subunit 13B): ISO PMID:20679336
- CHEK2 (checkpoint kinase 2): ISO from PID; ISO PMID:16601750
- CHEK1 (checkpoint kinase 1): ISO from PID; ISO PMID:16601750

Genes annotated directly: ISO from PID (40):
AKT1, ATR, CCNA2, CCNG1, CDK2, CSE1L, CSNK1A1, CSNK1D, CSNK1E, CSNK1G1, CSNK1G2, CSNK1G3, DAXX, DYRK2, E4F1, EP300, FBXO11, GSK3B, HIPK2, HUWE1, KMT5A, MAPK14, MAPK8, MAPK9, NEDD8,
PPM1D, PPP2CA, PRKCD, PRMT5, PTPA, RASSF1, RPL11, RPL23, RPL5, SKP2, TP53AIP1, TRIM28, TTC5, UBE2D1, YY1

Further genes annotated to more specific terms (9):
- ETS1 (ETS proto-oncogene 1, transcription factor)
- MRE11 (MRE11 double strand break repair nuclease)
- NFYA (nuclear transcription factor Y subunit alpha)
- NFYB (nuclear transcription factor Y subunit beta)
- NFYC (nuclear transcription factor Y subunit gamma)
- SREBF2 (sterol regulatory element binding transcription factor 2)
- TP63 (tumor protein p63)
- TP73 (tumor protein p73)
- VDR (vitamin D receptor)
